Gut microbiome atlas model msp_0594: Aminoacyl-tRNA biosynthesis
Organism: Phascolarctobacterium sp. CAG:266 (metagenomic species pangenome msp_0594)
16 reactions.
The model file names no subsystems; reactions are grouped by the subsystem or pathway that their identifiers have in BiGG, VMH, KEGG or MetaCyc, so a group may be only a fragment of its pathway.

1. L-Tyrosine:tRNA(Tyr) ligase (AMP-forming), EC 6.1.1.1
   ATP + H+ + L-Tyrosine + tRNA(Tyr) => PPi + AMP + L-Tyrosyl-tRNA(Tyr)  (cytosol)

2. L-Alanine:tRNA(Ala) ligase (AMP-forming), EC 6.1.1.7
   ATP + L-Alanine + H+ + tRNA(Ala) => PPi + AMP + L-Alanyl-tRNA  (cytosol)

3. L-Arginine:tRNA(Arg) ligase (AMP-forming), EC 6.1.1.19
   ATP + L-Arginine + H+ + tRNA(Arg) => PPi + AMP + L-Arginyl-tRNA  (cytosol)

4. L-Cysteine:tRNA(Cys) ligase (AMP-forming), EC 6.1.1.16
   ATP + H+ + L-Cysteine + tRNA(Cys) => PPi + AMP + L-Cysteinyl-tRNA(Cys)  (cytosol)

5. Glycine:tRNA(Gly) ligase (AMP-forming), EC 6.1.1.14
   ATP + Glycine + H+ + tRNA(Gly) => PPi + AMP + Glycyl-tRNA(Gly)  (cytosol)

6. L-Histidine:tRNA(His) ligase (AMP-forming), EC 6.1.1.21
   ATP + H+ + L-Histidine + tRNA(His) => PPi + AMP + L-Histidyl-tRNA(His)  (cytosol)

7. L-Isoleucine:tRNA(Ile) ligase (AMP-forming), EC 6.1.1.5
   ATP + H+ + L-Isoleucine + tRNA(Ile) => PPi + AMP + L-Isoleucyl-tRNA(Ile)  (cytosol)

8. L-Leucine:tRNA(Leu) ligase (AMP-forming), EC 6.1.1.4
   ATP + H+ + L-Leucine + tRNA(Leu) => PPi + AMP + L-Leucyl-tRNA  (cytosol)

9. L-Methionine:tRNAMet ligase (AMP-forming), EC 6.1.1.10
   ATP + L-Methionine + H+ + tRNA(Met) => PPi + AMP + L-Methionyl-tRNA  (cytosol)

10. L-Phenylalanine:tRNA(Ala) ligase (AMP-forming), EC 6.1.1.20
   ATP + L-Phenylalanine + H+ + tRNA(Phe) => PPi + AMP + L-Phenylalanyl-tRNA(Phe)  (cytosol)

11. L-Proline:tRNA(Pro) ligase (AMP-forming), EC 6.1.1.15
   ATP + H+ + L-Proline + tRNA(Pro) => PPi + AMP + L-Prolyl-tRNA(Pro)  (cytosol)

12. L-Serine:tRNA(Ser) ligase (AMP-forming), EC 6.1.1.11
   ATP + L-Serine + tRNA(Ser) => PPi + AMP + L-Seryl-tRNA(Ser)  (cytosol)

13. L-Threonine:tRNA(Thr) ligase (AMP-forming), EC 6.1.1.3
   ATP + L-Threonine + tRNA(Thr) => PPi + AMP + L-Threonyl-tRNA(Thr)  (cytosol)

14. L-Tryptophan -tRNA(Trp) ligase (AMP-forming), EC 6.1.1.2
   ATP + L-Tryptophan + H+ + tRNA(Trp) => PPi + AMP + L-Tryptophanyl-tRNA(Trp)  (cytosol)

15. L-Valine:tRNAVal ligase (AMP-forming), EC 6.1.1.9
   ATP + H+ + L-Valine + tRNA(Val) => PPi + AMP + L-Valyl-tRNA(Val)  (cytosol)

16. L-Aspartate:tRNA(Asp) ligase (AMP-forming), EC 6.1.1.12, 6.1.1.23
   ATP + L-Aspartate + H+ + tRNA(Asp) => PPi + AMP + L-Aspartyl-tRNA(Asp)  (cytosol)